Prephenate biosynthesis in Noviherbaspirillum galbum

Class: Metabolic intermediate biosynthesis. Proteins placed by automatic annotation (unreviewed entries).

Sub-pathway: prephenate from chorismate
Step 1 of 1: chorismate mutase (EC 5.4.99.5); prephenate dehydratase (EC 4.2.1.51). Genes: pheA (G3574_05980, A0A6B3SSM6)
  chorismate = prephenate [RHEA:13897]
  prephenate + H(+) = 3-phenylpyruvate + CO2 + H2O [RHEA:21648]
